One subsystem of EMBL GEMs Bartonella apis BBC0122, a genome-scale metabolic model of Bartonella apis BBC0122: 4 reactions and 7 genes.
The model file names no subsystems; reactions are grouped by the subsystem or pathway that their identifiers have in BiGG, VMH, KEGG or MetaCyc, so a group may be only a fragment of its pathway.

1. Malic enzyme (NADP), EC 1.1.1.40
   L-Malate + Nicotinamide adenine dinucleotide phosphate => CO2 + Nicotinamide adenine dinucleotide phosphate - reduced + Pyruvate  (cytosol)
   Genes: WP_077990522.1 or WP_077992007.1

2. Inorganic diphosphatase, EC 3.6.1.1
   H2O + Diphosphate => H+ + 2 Phosphate  (cytosol)
   Genes: WP_077970583.1 or WP_077991110.1 or WP_077991787.1 or WP_077991987.1

3. Inorganic triphosphatase, EC 3.6.1.25
   H2O + Inorganic triphosphate => H+ + Phosphate + Diphosphate  (cytosol)
   Genes: WP_077991110.1 or WP_077991787.1

4. Phosphoenolpyruvate carboxykinase, EC 4.1.1.49
   ATP + Oxaloacetate => ADP + CO2 + Phosphoenolpyruvate  (cytosol)
   Genes: WP_077990410.1

Subsystem: Anaplerotic Reactions